Tricarboxylic acid cycle in Clostridium carboxidivorans P7

Class: Carbohydrate metabolism. Proteins placed by automatic annotation (unreviewed entries).

Other members. Genes: CcarbDRAFT_4585 (C6Q0L8), CcarbDRAFT_4589 (C6Q0M2)
